Alpha-ribazole biosynthesis in Micromonospora sediminicola

Class: Nucleoside biosynthesis. Proteins placed by automatic annotation (unreviewed entries).

Sub-pathway: alpha-ribazole from 5,6-dimethylbenzimidazole
Step 1 of 2: nicotinate-nucleotide--dimethylbenzimidazole phosphoribosyltransferase (EC 2.4.2.21). Genes: cobT (GA0070622_1797, A0A1A9B5N1)
  5,6-dimethylbenzimidazole + nicotinate beta-D-ribonucleotide = alpha-ribazole 5'-phosphate + nicotinate + H(+) [RHEA:11196]
